Pathway: Exopolysaccharide biosynthesis - Spongiibacter taiwanensis
KEGG pathway staw00543
Organism: Spongiibacter taiwanensis (Prokaryotes > Bacteria > other Gammaproteobacteria > Spongiibacter)
Genes are placed on KEGG's reference pathway by orthology. The organism may not use every step.
Only part of this genome's gene assignments is listed here.
Class: Metabolism > Glycan biosynthesis and metabolism

Genes
cysE (NCG89_06410): serine O-acetyltransferase [K00640; EC 2.3.1.30]
cysE (NCG89_13205): serine O-acetyltransferase [K00640; EC 2.3.1.30]
NCG89_11445: undecaprenyl-phosphate glucose phosphotransferase [K03606; EC 2.7.8.31]
